Quorum sensing - Acidithiobacillus thiooxidans
KEGG pathway atx02024
Organism: Acidithiobacillus thiooxidans (Prokaryotes > Bacteria > other Pseudomonadota > Acidithiobacillus)
The steps and any description are KEGG's general ones. This genome's genes are matched to them by orthology.
Class: Cellular Processes > Cellular community - prokaryotes

Quorum sensing (QS) is a regulatory system that allows bacteria to share information about cell density and adjust gene expression accordingly. All QS bacteria produce and release chemical signal molecules called autoinducers (AIs) that increase in concentration as a function of cell density. The most commonly studied AIs belong to one of the following three categories: acylated homoserine lactones, also referred to as AI-1, used by Gram-negative bacteria; peptide signals, used by Gram-positive bacteria; and AI-2, used by both Gram-negative and Gram-positive bacteria. QS can be divided into at least 4 steps: production of AIs by the bacterial cell; release of AIs, either actively or passively, into the surrounding environment; recognition of AIs by specific receptors; and leading to changes in gene regulation once they exceed a threshold concentration. The processes controlled by QS include virulence, competence, conjugation, antibiotic production, motility, sporulation, and biofilm formation.

Interactions and regulation (reference wiring, genes placed by orthology)
- qseE/glrK activates glrR by phosphorylation.

Genes
- hfq (GCD22_00992): RNA-binding protein Hfq [K03666]
- trpE (GCD22_03677): anthranilate synthase component I [K01657; EC 4.1.3.27]
- trpG (GCD22_03680): glutamine amidotransferase [K01658; EC 4.1.3.27]
- qseE (GCD22_00542): two-component sensor histidine kinase [K07711; EC 2.7.13.3]
- glrK (GCD22_00222): two-component sensor histidine kinase [K07711; EC 2.7.13.3]
- glrR (GCD22_00540): two-component system response regulator GlrR [K07715]
- glrR (GCD22_00224): two-component system response regulator GlrR [K07715]
- gadA (GCD22_00225): glutamate decarboxylase [K01580; EC 4.1.1.15]
- trbB (GCD22_02462): P-type conjugative transfer ATPase TrbB [K20527; EC 7.4.2.8]
- trbB (GCD22_00633): P-type conjugative transfer ATPase TrbB [K20527; EC 7.4.2.8]
- GCD22_00636: conjugal transfer protein TrbC [K20528]
- GCD22_02458: hypothetical protein [K20529]
- trbE (GCD22_02457): conjugal transfer protein TrbE [K20530; EC 7.4.2.8]
- trbE (GCD22_00638): conjugal transfer protein TrbE [K20530; EC 7.4.2.8]
- GCD22_01879: hypothetical protein [K20530; EC 7.4.2.8]
- GCD22_02454: conjugal transfer protein TrbJ [K20266]
- GCD22_00640: P-type conjugative transfer protein TrbJ [K20266]
- GCD22_02452: P-type conjugative transfer protein TrbL [K07344]
- GCD22_00642: P-type conjugative transfer protein TrbL [K07344]
- trbF (GCD22_02446): conjugal transfer protein [K20531]
- trbF (GCD22_00650): conjugal transfer protein [K20531]
- GCD22_01888: hypothetical protein [K20531]
- GCD22_02445: conjugal transfer protein TrbG [K20532]
- GCD22_00651: conjugal transfer protein [K20532]
- GCD22_01889: hypothetical protein [K20532]
- GCD22_02444: hypothetical protein [K20533]
- trbI (GCD22_00655): conjugal transfer protein TrbI [K20533]
- GCD22_01890: hypothetical protein [K20533]
- fadD15 (GCD22_00310): AMP-binding protein [K01897; EC 6.2.1.3]
- GCD22_00968: cyclic nucleotide-binding protein [K10914]
- ribD (GCD22_00384): riboflavin biosynthesis protein RibD [K11752; EC 3.5.4.26, 1.1.1.193]
- GCD22_02930: transporter [K18139]
- yidC (GCD22_03792): membrane protein insertase YidC [K03217]
- secE (GCD22_00398): preprotein translocase subunit SecE [K03073]
- secG (GCD22_00567): preprotein translocase subunit SecG [K03075]
- secY (GCD22_00430): preprotein translocase subunit SecY [K03076]
- yajC (GCD22_02866): preprotein translocase subunit YajC [K03210]
- secA (GCD22_00313): preprotein translocase subunit SecA [K03070; EC 7.4.2.8]
- ftsY (GCD22_03364): signal recognition particle-docking protein FtsY [K03110]
- secB (GCD22_00861): protein-export chaperone SecB [K03071]
- ffh (GCD22_03441): signal recognition particle protein [K03106; EC 3.6.5.4]
- plcN (GCD22_03008): phospholipase C, phosphocholine-specific [K01114; EC 3.1.4.3]
- plcN (GCD22_01333): phospholipase C, phosphocholine-specific [K01114; EC 3.1.4.3]

Compounds on the reference map, across all species
Oxygen; Orthophosphate; Sulfate; Succinate semialdehyde; 4-Aminobutanoate; L-Noradrenaline; L-Adrenaline; L-Fucose; N-Butyryl-L-homoserine lactone; N-(3-Oxooctanoyl)homoserine lactone; N-Heptanoylhomoserine lactone; N-(3-Hydroxy-7-cis-tetradecenoyl)homoserine lactone; 2-Heptyl-3-hydroxy-quinolone; AI-2; 3',5'-Cyclic diGMP; CAI-1; N-Acyl-L-homoserine lactone; cis-11-Methyl-2-dodecenoic acid; 2-Heptyl-4(1H)-quinolone; N-(4-Coumaroyl)-L-homoserine lactone; (4S)-4-Hydroxy-5-phosphooxypentane-2,3-dione; N-(3-Hydroxybutanoyl)-L-homoserine lactone; N-Hexanoyl-L-homoserine lactone; N-(3-Oxohexanoyl)-L-homoserine lactone; N-Octanoyl-L-homoserine lactone; N-3-Hydroxyoctanoyl-L-homoserine lactone; N-3-Oxo-dodecanoyl-L-homoserine lactone; cis-2-Dodecenoic acid; AIP-1; CSP; CSP; Blp; SHP2; SHP3; cCF10; iCF10; cAD1; iAD1; ComX pheromone; PhrA pentapeptide; PhrC pentapeptide; PhrE pentapeptide; PhrF pentapeptide; PhrG pentapeptide; PhrH pentapeptide; PhrK pentapeptide; NprX peptide; PapR peptide; AIP-2; AIP-3; AIP-4; AgrD peptide; AgrD1 peptide; GBAP; R-THMF

Related pathways
- Flagellar assembly
